Pathway: Phenylalanine, tyrosine and tryptophan biosynthesis - Thiohalobacter thiocyanaticus
KEGG pathway ttc00400
Organism: Thiohalobacter thiocyanaticus (Prokaryotes > Bacteria > other Gammaproteobacteria > Thiohalobacter)
Projected from a reference pathway through KEGG orthologs, so not all of it need apply to this organism.
Class: Metabolism > Amino acid metabolism

## Shikimate pathway, phosphoenolpyruvate + erythrose-4P => chorismate (module M00022, complete in this genome)
(1) Phosphoenolpyruvate + D-Erythrose 4-phosphate => 2-Dehydro-3-deoxy-D-arabino-heptonate 7-phosphate. Phosphoenolpyruvate + D-Erythrose 4-phosphate + H2O <=> 2-Dehydro-3-deoxy-D-arabino-heptonate 7-phosphate + Orthophosphate (R01826, EC 2.5.1.54). Catalysed by 3-deoxy-7-phosphoheptulonate synthase: FOKN1_2145; 3-deoxy-7-phosphoheptulonate synthase: FOKN1_1798.
(2) 2-Dehydro-3-deoxy-D-arabino-heptonate 7-phosphate => 3-Dehydroquinate. 2-Dehydro-3-deoxy-D-arabino-heptonate 7-phosphate <=> 3-Dehydroquinate + Orthophosphate (R03083, EC 4.2.3.4). Catalysed by 3-dehydroquinate synthase: FOKN1_0074.
(3) 3-Dehydroquinate <=> 3-Dehydroshikimate. 3-Dehydroquinate <=> 3-Dehydroshikimate + H2O (R03084, EC 4.2.1.10). Catalysed by 3-dehydroquinate dehydratase II: FOKN1_0798.
(4) 3-Dehydroshikimate <=> Shikimate. Shikimate + NADP+ <=> 3-Dehydroshikimate + NADPH + H+ (R02413, EC 1.1.1.25). Catalysed by shikimate dehydrogenase: FOKN1_0269.
(5) Shikimate => Shikimate 3-phosphate. ATP + Shikimate <=> ADP + Shikimate 3-phosphate (R02412, EC 2.7.1.71). Catalysed by shikimate kinase: FOKN1_0073.
(6) Shikimate 3-phosphate <=> 5-O-(1-Carboxyvinyl)-3-phosphoshikimate. Phosphoenolpyruvate + Shikimate 3-phosphate <=> Orthophosphate + 5-O-(1-Carboxyvinyl)-3-phosphoshikimate (R03460, EC 2.5.1.19). Catalysed by 3-phosphoshikimate 1-carboxyvinyltransferase: FOKN1_2181.
(7) 5-O-(1-Carboxyvinyl)-3-phosphoshikimate => Chorismate. 5-O-(1-Carboxyvinyl)-3-phosphoshikimate <=> Chorismate + Orthophosphate (R01714, EC 4.2.3.5). Catalysed by chorismate synthase: FOKN1_1540.

## Tryptophan biosynthesis, chorismate => tryptophan (module M00023, complete in this genome)
(1) Chorismate => Anthranilate. Chorismate + Ammonia <=> Anthranilate + Pyruvate + H2O (R00985, EC 4.1.3.27). Catalysed by anthranilate synthase component I: FOKN1_2938; anthranilate synthase component II: FOKN1_2936. Alternatively: Chorismate + L-Glutamine <=> Anthranilate + Pyruvate + L-Glutamate (R00986, EC 4.1.3.27). Catalysed by anthranilate synthase component I: FOKN1_2938; anthranilate synthase component II: FOKN1_2936.
(2) Anthranilate <=> N-(5-Phospho-D-ribosyl)anthranilate. N-(5-Phospho-D-ribosyl)anthranilate + Diphosphate <=> Anthranilate + 5-Phospho-alpha-D-ribose 1-diphosphate (R01073, EC 2.4.2.18). Catalysed by anthranilate phosphoribosyltransferase: FOKN1_2935.
(3) N-(5-Phospho-D-ribosyl)anthranilate <=> 1-(2-Carboxyphenylamino)-1-deoxy-D-ribulose 5-phosphate (R03509, EC 5.3.1.24). Catalysed by phosphoribosylanthranilate isomerase: FOKN1_1557.
(4) 1-(2-Carboxyphenylamino)-1-deoxy-D-ribulose 5-phosphate <=> Indoleglycerol phosphate. 1-(2-Carboxyphenylamino)-1-deoxy-D-ribulose 5-phosphate <=> Indoleglycerol phosphate + CO2 + H2O (R03508, EC 4.1.1.48). Catalysed by indole-3-glycerol phosphate synthase: FOKN1_2934.
(5) Indoleglycerol phosphate <=> L-Tryptophan. L-Serine + Indoleglycerol phosphate <=> L-Tryptophan + D-Glyceraldehyde 3-phosphate + H2O (R02722, EC 4.2.1.20). Catalysed by tryptophan synthase alpha chain: FOKN1_1559; tryptophan synthase beta chain: FOKN1_1558; tryptophan synthase beta chain: FOKN1_1012.

## Tyrosine biosynthesis, chorismate => HPP => tyrosine (module M00025, partly present)
(1) Chorismate <=> Prephenate (R01715, EC 5.4.99.5). Catalysed by chorismate mutase / prephenate dehydratase: FOKN1_2184.
(2) Prephenate <=> 3-(4-Hydroxyphenyl)pyruvate. Prephenate + NAD+ <=> 3-(4-Hydroxyphenyl)pyruvate + CO2 + NADH + H+ (R01728, EC 1.3.1.12). Catalysed by prephenate dehydrogenase: FOKN1_2182.
(3) 3-(4-Hydroxyphenyl)pyruvate <=> L-Tyrosine. L-Tyrosine + 2-Oxoglutarate <=> 3-(4-Hydroxyphenyl)pyruvate + L-Glutamate (R00734, EC 2.6.1.1, 2.6.1.9). Catalysed by aspartate aminotransferase: FOKN1_2161; histidinol-phosphate aminotransferase: FOKN1_1253, FOKN1_2183, FOKN1_1040.

## Further reactions
Prephenate => Phenylpyruvate. Prephenate <=> Phenylpyruvate + H2O + CO2 (R01373, EC 4.2.1.51). Catalysed by chorismate mutase / prephenate dehydratase: FOKN1_2184.
Phenylpyruvate <=> L-Phenylalanine. L-Phenylalanine + 2-Oxoglutarate <=> Phenylpyruvate + L-Glutamate (R00694, EC 2.6.1.1, 2.6.1.9). Catalysed by aspartate aminotransferase: FOKN1_2161; histidinol-phosphate aminotransferase: FOKN1_1253, FOKN1_2183, FOKN1_1040.
L-Arogenate => L-Phenylalanine. L-Arogenate <=> L-Phenylalanine + H2O + CO2 (R00691, EC 4.2.1.51). Catalysed by chorismate mutase / prephenate dehydratase: FOKN1_2184.
Indoleglycerol phosphate <=> Indole. Indoleglycerol phosphate <=> Indole + D-Glyceraldehyde 3-phosphate (R02340, EC 4.2.1.20). Catalysed by tryptophan synthase alpha chain: FOKN1_1559; tryptophan synthase beta chain: FOKN1_1558; tryptophan synthase beta chain: FOKN1_1012.
Indole => L-Tryptophan. L-Serine + Indole <=> L-Tryptophan + H2O (R00674, EC 4.2.1.20). Catalysed by tryptophan synthase alpha chain: FOKN1_1559; tryptophan synthase beta chain: FOKN1_1558; tryptophan synthase beta chain: FOKN1_1012.

## Modules complete in this genome
Shikimate pathway, phosphoenolpyruvate + erythrose-4P => chorismate (M00022)
Tryptophan biosynthesis, chorismate => tryptophan (M00023)
